EMBL GEMs Thermoleophilum album ATCC 35263: Fatty acid synthesis
Organism: Thermoleophilum album ATCC 35263
4 reactions and 2 genes.
The model file names no subsystems; reactions are grouped by the subsystem or pathway that their identifiers have in BiGG, VMH, KEGG or MetaCyc, so a group may be only a fragment of its pathway.

1. Fatty acid biosynthesis (n-C20:0)
   3 H+ + Malonyl-[acyl-carrier protein] + 2 NADPH + Octadecanoyl-ACP (n-C18:0ACP) => Acyl carrier protein + CO2 + H2O + 2 NADP+ + Eicosanoyl-ACP (n-C20:0)  (cytosol)

2. B-ketoacyl synthetase (octadecanoate), EC 2.3.1.41
   Acetyl-CoA + 23 H+ + 8 Malonyl-CoA + 16 NADPH => 8 CO2 + 9 CoA + 7 H2O + 16 NADP+ + Octadecanoate (n-C18:0)  (cytosol)
   Genes: WP_093116881.1 and WP_093117379.1

3. B-ketoacyl synthetase (n-C18:1)
   Acetyl-CoA + 22 H+ + 8 Malonyl-CoA + 15 NADPH => 8 CO2 + 9 CoA + 7 H2O + 15 NADP+ + Octadecenoate (n-C18:1)  (cytosol)
   Genes: WP_093116881.1 and WP_093117379.1

4. B-ketoacyl synthetase (n-C16:1)
   Acetyl-CoA + 19 H+ + 7 Malonyl-CoA + 13 NADPH => 7 CO2 + 8 CoA + 6 H2O + Hexadecenoate (n-C16:1) + 13 NADP+  (cytosol)
   Genes: WP_093116881.1 and WP_093117379.1

Genes: WP_093116881.1, WP_093117379.1